Tyrosine metabolism in Lachnoanaerobaculum saburreum F0468
Subsystem of AGORA2 Lachnoanaerobaculum saburreum F0468, a genome-scale metabolic model of Lachnoanaerobaculum saburreum F0468, version 2.01. It holds 3 reactions and 4 genes.
Reactions are grouped by the subsystem they have in other AGORA2 strains.

- NAD+ + Prephenate → 3-(4-hydroxyphenyl)pyruvate + CO2 + NADH in the cytoplasm. prephenate dehydrogenase (EC 1.3.1.12), encoded by HMPREF9970_RS14435.
- 2-Oxoglutarate + L-tyrosine ⇌ 3-(4-hydroxyphenyl)pyruvate + L-glutamate in the cytoplasm. Tyrosine Transaminase (EC 2.6.1.1, 2.6.1.5, 2.6.1.57, 2.6.1.9), encoded by HMPREF9970_RS12290 or HMPREF9970_RS07345 or HMPREF9970_RS05775 or HMPREF9970_RS12290.
- NADP+ + Prephenate → 3-(4-hydroxyphenyl)pyruvate + CO2 + NADPH in the cytoplasm. PrephenateNADP+ oxidoreductase(decarboxylating) (EC 1.3.1.13), encoded by HMPREF9970_RS14435.

Genes: HMPREF9970_RS14435, HMPREF9970_RS12290, HMPREF9970_RS07345, HMPREF9970_RS05775